A KEGG organism pathway
Organism: Babesia duncani (Eukaryotes > Protists > Alveolates > Apicomplexans)
Projected from a reference pathway through KEGG orthologs, so not all of it need apply to this organism.
Only part of this genome's gene assignments is listed here.

Reaction sequence 1 (genes listed for only part of it):
(1) D-Mannose => D-Mannose 6-phosphate. ATP + D-Mannose <=> ADP + D-Mannose 6-phosphate (R01326, EC 2.7.1.1). Catalysed by hexokinase: BdWA1_000033 (94334331).
(2) D-Mannose 6-phosphate <=> D-Mannose 1-phosphate. Reaction R01818.
(3) D-Mannose 1-phosphate => GDP-mannose. GTP + D-Mannose 1-phosphate <=> Diphosphate + GDP-mannose (R00885, EC 2.7.7.13). Catalysed by mannose-1-phosphate guanylyltransferase: BdWA1_003149 (94337446).

Further reactions:
* D-Fructose => D-Fructose 6-phosphate. ATP + D-Fructose <=> ADP + D-Fructose 6-phosphate (R00760, EC 2.7.1.1). Catalysed by hexokinase: BdWA1_000033.
* D-Fructose 1,6-bisphosphate <=> D-Glyceraldehyde 3-phosphate. D-Fructose 1,6-bisphosphate <=> Glycerone phosphate + D-Glyceraldehyde 3-phosphate (R01068, EC 4.1.2.13). Catalysed by fructose-bisphosphate aldolase, class I: BdWA1_000083 (94334381).
* D-Fructose 1-phosphate <=> Glycerone phosphate + D-Glyceraldehyde (R02568, EC 4.1.2.13). Catalysed by fructose-bisphosphate aldolase, class I: BdWA1_000083.

Name of this pathway: Fructose and mannose metabolism - Babesia duncani
KEGG pathway bdw00051
Class: Metabolism > Carbohydrate metabolism
